Citrate cycle (TCA cycle) - Pseudomonas cimarronensis MAC6
KEGG pathway pcim00020
Organism: Pseudomonas cimarronensis MAC6 (Prokaryotes > Bacteria > other Gammaproteobacteria > Pseudomonadales)
The steps and any description are KEGG's general ones. This genome's genes are matched to them by orthology.
Only part of this genome's gene assignments is listed here.
Class: Metabolism > Carbohydrate metabolism

The citrate cycle (TCA cycle, Krebs cycle) is an important aerobic pathway for the final steps of the oxidation of carbohydrates and fatty acids. The cycle starts with acetyl-CoA, the activated form of acetate, derived from glycolysis and pyruvate oxidation for carbohydrates and from beta oxidation of fatty acids. The two-carbon acetyl group in acetyl-CoA is transferred to the four-carbon compound of oxaloacetate to form the six-carbon compound of citrate. In a series of reactions two carbons in citrate are oxidized to CO2 and the reaction pathway supplies NADH for use in the oxidative phosphorylation and other metabolic processes. The pathway also supplies important precursor metabolites including 2-oxoglutarate. At the end of the cycle the remaining four-carbon part is transformed back to oxaloacetate. According to the genome sequence data, many organisms seem to lack genes for the full cycle, but contain genes for specific segments.

Citrate cycle, first carbon oxidation, oxaloacetate => 2-oxoglutarate (module M00010, complete in this genome):
(1) Oxaloacetate + Acetyl-CoA <=> Citrate. Citrate + CoA <=> Acetyl-CoA + H2O + Oxaloacetate (R00351, EC 2.3.3.5). Catalysed by 2-methylcitrate synthase: prpC (ACOCLD_14140).
(2) Citrate <=> Isocitrate. Citrate <=> cis-Aconitate + H2O (R01325, EC 4.2.1.3). Catalysed by aconitate hydratase 2 / 2-methylisocitrate dehydratase: acnB (ACOCLD_13995). Then: Isocitrate <=> cis-Aconitate + H2O (R01900, EC 4.2.1.3). Catalysed by aconitate hydratase 2 / 2-methylisocitrate dehydratase: acnB. Alternatively: Citrate <=> Isocitrate (R01324, EC 4.2.1.3). Catalysed by aconitate hydratase 2 / 2-methylisocitrate dehydratase: acnB.
(3) Isocitrate => 2-Oxoglutarate. Isocitrate + NADP+ <=> Oxalosuccinate + NADPH + H+ (R01899, EC 1.1.1.42). Catalysed by isocitrate dehydrogenase: icd (ACOCLD_13020). Then: Oxalosuccinate <=> 2-Oxoglutarate + CO2 (R00268, EC 1.1.1.42). Catalysed by isocitrate dehydrogenase: icd. Alternatively: Isocitrate + NADP+ <=> 2-Oxoglutarate + CO2 + NADPH + H+ (R00267, EC 1.1.1.42). Catalysed by isocitrate dehydrogenase: icd.

Citrate cycle (TCA cycle, Krebs cycle) (module M00009, partly present):
(1) Acetyl-CoA + Oxaloacetate <=> Citrate. Reaction R00351 (prpC), as in step 1 of module M00010.
(2) Citrate <=> Isocitrate. Reaction R01325 (acnB), as in step 2 of module M00010. Then: Reaction R01900 (acnB), as in step 2 of module M00010. Alternatively: Reaction R01324 (acnB), as in step 2 of module M00010.
(3) Isocitrate => 2-Oxoglutarate. Reaction R01899 (icd), as in step 3 of module M00010. Then: Reaction R00268 (icd), as in step 3 of module M00010. Alternatively: Reaction R00267 (icd), as in step 3 of module M00010.
(4) 2-Oxoglutarate + Enzyme N6-(lipoyl)lysine => [Dihydrolipoyllysine-residue succinyltransferase] S-succinyldihydrolipoyllysine. Reaction R00621 then R03316 or R01700.
(5) [Dihydrolipoyllysine-residue succinyltransferase] S-succinyldihydrolipoyllysine <=> Succinyl-CoA + Enzyme N6-(dihydrolipoyl)lysine. Succinyl-CoA + Enzyme N6-(dihydrolipoyl)lysine <=> CoA + [Dihydrolipoyllysine-residue succinyltransferase] S-succinyldihydrolipoyllysine (R02570, EC 2.3.1.61). Catalysed by 2-oxoglutarate dehydrogenase E2 component (dihydrolipoamide succinyltransferase): odhB (ACOCLD_12115).
(6) Enzyme N6-(dihydrolipoyl)lysine <=> Enzyme N6-(lipoyl)lysine. Enzyme N6-(dihydrolipoyl)lysine + NAD+ <=> Enzyme N6-(lipoyl)lysine + NADH + H+ (R07618, EC 1.8.1.4). Catalysed by dihydrolipoyl dehydrogenase: lpdA (ACOCLD_11415), lpdA (ACOCLD_12120).
(7) Succinyl-CoA <=> Succinate. ATP + Succinate + CoA <=> ADP + Orthophosphate + Succinyl-CoA (R00405, EC 6.2.1.5). Catalysed by succinyl-CoA synthetase alpha subunit: sucD (ACOCLD_12130); succinyl-CoA synthetase beta subunit: sucC (ACOCLD_12125).
(8) Succinate <=> Fumarate. Reaction R02164.
(9) Fumarate <=> (S)-Malate. Reaction R01082.
(10) (S)-Malate => Oxaloacetate. Reaction R00342 or R00361.

Further reactions:
  Pyruvate + Thiamin diphosphate => 2-(alpha-Hydroxyethyl)thiamine diphosphate. Pyruvate + Thiamin diphosphate <=> 2-(alpha-Hydroxyethyl)thiamine diphosphate + CO2 (R00014, EC 1.2.4.1). Catalysed by pyruvate dehydrogenase E1 component: aceE (ACOCLD_05235).
  2-(alpha-Hydroxyethyl)thiamine diphosphate + Enzyme N6-(lipoyl)lysine <=> [Dihydrolipoyllysine-residue acetyltransferase] S-acetyldihydrolipoyllysine + Thiamin diphosphate (R03270, EC 1.2.4.1). Catalysed by pyruvate dehydrogenase E1 component: aceE.

Modules complete in this genome:
  Citrate cycle, first carbon oxidation, oxaloacetate => 2-oxoglutarate (M00010)
